# Nitrogen metabolism - Edaphobacter paludis
KEGG pathway epl00910
Organism: Edaphobacter paludis (Prokaryotes > Bacteria > Acidobacteriota > Edaphobacter)
Genes are placed on KEGG's reference pathway by orthology. The organism may not use every step.
Only part of this genome's gene assignments is listed here.
Class: Metabolism > Energy metabolism

The biological process of the nitrogen cycle is a complex interplay among different microorganisms catalyzing different reactions, where nitrogen is found in various oxidation states ranging from +5 in nitrate to -3 in ammonia. The core nitrogen cycle involves four reduction pathways and two oxidation pathways. Nitrogen fixation is the process of reducing atmospheric molecular nitrogen to ammonia, a biologically useful reduced form incorporated into amino acids and other vital compounds. The ability of fixing atmospheric nitrogen by the nitrogenase enzyme complex is present in restricted prokaryotes (diazotrophs). The other reduction pathways are assimilatory nitrate reduction and dissimilatory nitrate reduction both for conversion to ammonia, and denitrification. Denitrification is a respiration in which nitrate or nitrite is reduced as a terminal electron acceptor under low oxygen or anoxic conditions, producing gaseous nitrogen compounds (N2, NO and N2O) to the atmosphere. The two oxidation pathways are nitrification and anaerobic ammonium oxidation (anammox). Nitrification is the oxidation of ammonia (NH3) with oxygen into nitrite followed by the oxidation of nitrite into nitrate. The first step is performed by ammonia-oxidizing microorganisms (e.g., Nitrosomonas and Nitrosococcus) and the second step by nitrite-oxidizing microorganisms (e.g., Nitrobacter). Anammox is a biochemical process of oxidizing ammonium (NH4+) into dinitrogen gas (N2) using nitrite as an electron acceptor. It occurs in the anammoxosome, a membrane bound compartment inside the cytoplasm, of anammox bacteria (e.g., Planctomycetes).

## Reactions
Ammonia => L-Glutamine. ATP + L-Glutamate + Ammonia <=> ADP + Orthophosphate + L-Glutamine (R00253, EC 6.3.1.2). Catalysed by glutamine synthetase: P4G45_05285.
CO2 => HCO3-. HCO3- + H+ <=> CO2 + H2O (R10092, EC 4.2.1.1). Catalysed by carbonic anhydrase: P4G45_13455.
